Target: Pax8
Organism: Rattus norvegicus (translated from human by orthology)
Evidence: text mining, prediction, high-throughput screens or automatic expansion of pathway diagrams; not curated as such by hand
Identifier: P51974
Protein name: Paired box protein Pax-8

Text-mined or predicted regulation:
Pax8 (Paired box protein Pax-8) induces transcription of Pax8 [ExTRI; PMID 14623893, 15604103, 20470391, 21602887, 8813721]
A6HDI0 induces transcription of Pax8 [ExTRI, GEREDB; PMID 12538519, 15188428, 15459102, 15604103]
A6HI86 induces transcription of Pax8 [GEREDB; PMID 15459102]
A6JHG7 induces transcription of Pax8 [GEREDB; PMID 17166926]
Esr1 regulates transcription of Pax8 [HTRIdb, PAZAR, DoRothEA confidence D; PMID 18414489]
Hnf1b (Hepatocyte nuclear factor 1-beta) induces transcription of Pax8 [ExTRI; PMID 21281489]
Lhx1 (LIM/homeobox protein Lhx1) induces transcription of Pax8 [ExTRI; PMID 21281489]
Osr2 (Protein odd-skipped-related 2) induces transcription of Pax8 [ExTRI; PMID 21281489]
Pax5 induces transcription of Pax8 [ExTRI; PMID 8521821]
Ttf1 induces transcription of Pax8 [ExTRI; PMID 9845675]
Transcription factors without a cited paper, each regulates transcription of Pax8: A0A8I5ZMQ8, Egr1, Ets1, Fos, Foxa1, Gata3, Hnf4a, Spi1, Tfap2c, Tp53, Zfp263 [PAZAR, DoRothEA confidence D]; Hnf4g, Klf6, Nr1h2, Prox1, Zc3h8 [ReMap, DoRothEA confidence D]; Nr3c1, Suz12 [ENCODE-proximal]